RNA polymerase in Sediminicoccus rosea KRV36

Genome GCF_023243115.1 (Alphaproteobacteria); 7 of 16 orthologous groups present.

- RpoA, DNA-directed RNA polymerase, alpha subunit/40 kD subunit (COG0202): LHU95_RS17670 (WP_283094264.1, 338 aa)
- RpoB, DNA-directed RNA polymerase, beta subunit/140 kD subunit (COG0085): LHU95_RS17820 (WP_248708297.1, 1395 aa)
- RpoC, DNA-directed RNA polymerase, beta' subunit/160 kD subunit (COG0086): LHU95_RS17815 (WP_248708296.1, 1393 aa)
- RpoD, DNA-directed RNA polymerase, sigma subunit (sigma70/sigma32) (COG0568): LHU95_RS05265 (WP_248710332.1, 638 aa), LHU95_RS06385 (WP_248710537.1, 293 aa)
- RpoE, DNA-directed RNA polymerase specialized sigma subunit, sigma24 family (COG1595): LHU95_RS08870 (WP_248711004.1, 214 aa), LHU95_RS15780 (WP_248707918.1, 199 aa), LHU95_RS20185 (WP_248708748.1, 181 aa), LHU95_RS20270 (WP_248708765.1, 176 aa)
- RpoN, DNA-directed RNA polymerase specialized sigma subunit, sigma54 homolog (COG1508): LHU95_RS07985 (WP_248710839.1, 485 aa)
- RpoZ, DNA-directed RNA polymerase, subunit K/omega (COG1758): LHU95_RS17125 (WP_248708169.1, 131 aa)
Not found in this genome: RpoE (COG3343), RpoEps (COG5503), RpoF (COG1460), FliA (COG1191), RPB5 (COG2012), RPB7 (COG1095), RPB9 (COG1594), RPB11 (COG1761), RPC10 (COG1996)
